Organism: Homo sapiens

Predicted complexes listed under this subunit:
[this subunit], ZBTB1 [hu.MAP3]
[this subunit], ZNF76, ZBTB1 [hu.MAP3]
[this subunit], ZNF76, GRHL1, ZBTB1 [hu.MAP3]

Subunit: KLKB1